A KEGG organism pathway
Organism: Candidatus Methylopumilus rimovensis (Prokaryotes > Bacteria > Betaproteobacteria > Methylopumilus)
The steps and any description are KEGG's general ones. This genome's genes are matched to them by orthology.
Only part of this genome's gene assignments is listed here.

## Genes
  dnaK (FIT61_01970): molecular chaperone DnaK [K04043]
  groL (FIT61_05550): chaperonin GroEL [K04077; EC 5.6.1.7]
  htpG (FIT61_02345): molecular chaperone HtpG [K04079]

The pathway described above: Integrated stress response (ISR) signaling pathway - Candidatus Methylopumilus rimovensis
KEGG pathway mrk04156
Class: Cellular Processes > Cell growth and death
